Septin9
Organism: Mus musculus (translated from human by orthology)
Identifier: Q80UG5
Protein name: Septin-9

Regulation collected from pathway and interaction resources:
- Phosphorylation at Thr42 by Cdk1 [PhosphoSite]